Organism: Targowskia paracuniculus. Proteins placed by automatic annotation (unreviewed entries).

Other members. Genes: B0187_03525 (A0A1T0AUM9)

Pathway: 4-hydroxyphenylacetate degradation (aromatic compound metabolism) in Targowskia paracuniculus.
